Tetrahydrofolate interconversion in Oppiella nova

Class: One-carbon metabolism. Proteins placed by automatic annotation (unreviewed entries).

Member: glycine hydroxymethyltransferase (EC 2.1.2.1). Genes: ONB1V03_LOCUS21803 (A0A7R9MT44), ONB1V03_LOCUS3053 (A0A7R9QE30), ONB1V03_LOCUS21806 (A0A7R9R0H9)
  (6R)-5,10-methylene-5,6,7,8-tetrahydrofolate + glycine + H2O = (6S)-5,6,7,8-tetrahydrofolate + L-serine [RHEA:15481]
Member: methylenetetrahydrofolate reductase (NADPH) (EC 1.5.1.53); methylenetetrahydrofolate reductase [NAD(P)H] (EC 1.5.1.20). Genes: ONB1V03_LOCUS3570 (A0A7R9LIJ3), ONB1V03_LOCUS8429 (A0A7R9M3S3)
  (6S)-5-methyl-5,6,7,8-tetrahydrofolate + NADP(+) = (6R)-5,10-methylene-5,6,7,8-tetrahydrofolate + NADPH + H(+) [RHEA:19817]
Other members. Genes: ONB1V03_LOCUS6213 (A0A7R9LT37), ONB1V03_LOCUS19011 (A0A7R9MN56)
